farnesylcysteine salvage pathway

Organism: Spirodela polyrhiza
Source: SpirodelaCyc enzyme list, placed on PMN pathways by enzyme name (computationally predicted pathway/genome database)

Identifier: PWY-6577
Synonyms: farnesylcysteine detoxification pathway; (E,E)-farnesyl diphosphate biosynthesis II; all trans-farnesyl diphosphate biosynthesis II; farnesylcysteine from farnesylated protein salvage pathway
Pathway class: All-Trans-Farnesyl-PP-Biosynthesis; Detoxification
Evidence in the reference record: computational

Summary (from the reference record of this pathway):
Protein prenylation is an important regulatory modification that can often affect the ability of proteins to interact with membranes or other proteins. Through a series of successive reactions, prenylated proteins typically end up with a C-terminal cysteine residue bearing a farnesylcysteine or geranylgeranylcysteine methyl ester. Therefore, during the process of prenylated protein degradation, S-(2E,6E)-farnesyl-L-cysteine or all-trans-geranylgeranylcysteine are typically released [PMID 17425716, 19969520]. The pathway depicted here shows a way that these isoprenylcysteine compounds can be recycled for further use in the cell while preventing the accumulation of potentially dangerous substances. For instance, free S-(2E,6E)-farnesyl-L-cysteine can cause problems for cells by acting as a competitive inhibitor of regulatory isoprenylcysteine methyltransferases (ICMTs) that modify prenylated proteins [PMID 19969520]. And, 2-trans,-6-trans-farnesol can be toxic at high levels [PMID 10938345]. Meanwhile, (2E,6E)-farnesyl diphosphate is an important compound used for protein prenylation, sterol biosynthesis, and sesquiterpene biosynthesis [PMID 10557276]. Although this pathway has been hypothesized to occur in Arabidopsis thaliana col and other important enzymatic activities associated with the pathway have been detected in Nicotiana tabacum and Ipomoea batatas, there is no direct evidence for all of the enzymes present in the pathway in any one species. It is also unclear what other species this pathway is likely to exist in. Given the widespread occurence of prenylated proteins and biosynthetic pathways that utilize (2E,6E)-farnesyl diphosphate in the plant kingdom, numerous plant species may use this pathway. However, there are alternative mechanisms for metabolizing S-(2E,6E)-farnesyl-L-cysteine and farnesylcysteine methyl esters that depend on the activity of flavin-dependent monooxygenases or cysteine Β-lyases shown to exist in pigs and rats [PMID 8199308, 2318851] which may also exist in some plants. Yeast also certainly generate farnesylated proteins [PMID 1917931], but the fate of S-(2E,6E)-farnesyl-L-cysteine and farnesylcysteine methyl esters in fungi is unknown. Currently, there is no evidence for the existence of this pathway in prokaryotes. Interestingly, blocks in early steps in this pathway can affect biological processes that depend on protein prenylation. For instance, abscisic acid (ABA)-mediated signaling in Arabidopsis thaliana col involves the targeted methylation of the farnesylcysteine residue on prenylated proteins via isoprenylcysteine methyltransferases (ICMTs). Normal ABA signaling is disrupted when mutants with lowered farnesylcysteine lyase activity have elevated levels of free S-(2E,6E)-farnesyl-L-cysteine that acts as a competitive inhibitor of ICMTs [PMID 17425716, 19969520].

Reactions in order:
1. S-(2E,6E)-farnesyl-L-cysteine + dioxygen + H2O => (2E,6E)-farnesal + L-cysteine + hydrogen peroxide (EC 1.8.3.6; RXN-11623)
   no enzyme is linked to this step in the database
2. (2E,6E)-farnesal + NADPH + H+ => (2E,6E)-farnesol + NADP+ (EC 1.1.1.216; FARNESOL-DEHYDROGENASE-RXN)
   no enzyme is linked to this step in the database
3. CTP + (2E,6E)-farnesol => CDP + (2E,6E)-farnesyl phosphate + H+ (EC 2.7.1.216; RXN-11625)
   enzyme: farnesol kinase, encoded by SPIPO22G0030900, SPIPO22G0030700
4. (2E,6E)-farnesyl phosphate + CTP => (2E,6E)-farnesyl diphosphate + CDP (EC 2.7.4.32; RXN-11626)
   no enzyme is linked to this step in the database

Genes (2): SPIPO22G0030900, SPIPO22G0030700
